One subsystem of AGORA2 Brachyspira aalborgi W1, a genome-scale metabolic model of Brachyspira aalborgi W1, version 2.01: 130 reactions and 107 genes.

reaction | equation | compartment | EC | gene rule | PMID
Demand for ATP, Cytosolic | ATP + H2O => ADP + H+ + phosphate | cytosol | - | - | -
DNA replication | => DNA replication | cytosol | - | unknown gene and (Brachyspira_aalborgi_W1__.RAST.CDS.1479 or Brachyspira_aalborgi_W1__.RAST.CDS.1099) and Brachyspira_aalborgi_W1__.RAST.CDS.1571 and Brachyspira_aalborgi_W1__.RAST.CDS.2201 and Brachyspira_aalborgi_W1__.RAST.CDS.1690 and Brachyspira_aalborgi_W1__.RAST.CDS.26 and unknown genes and (Brachyspira_aalborgi_W1__.RAST.CDS.984 or Brachyspira_aalborgi_W1__.RAST.CDS.1167) and Brachyspira_aalborgi_W1__.RAST.CDS.103 and Brachyspira_aalborgi_W1__.RAST.CDS.1448 and Brachyspira_aalborgi_W1__.RAST.CDS.564 and (Brachyspira_aalborgi_W1__.RAST.CDS.1858 or Brachyspira_aalborgi_W1__.RAST.CDS.1708) and (Brachyspira_aalborgi_W1__.RAST.CDS.253 or Brachyspira_aalborgi_W1__.RAST.CDS.1364 or Brachyspira_aalborgi_W1__.RAST.CDS.2471) and Brachyspira_aalborgi_W1__.RAST.CDS.1408 and unknown genes and Brachyspira_aalborgi_W1__.RAST.CDS.678 and Brachyspira_aalborgi_W1__.RAST.CDS.2407 and unknown gene and Brachyspira_aalborgi_W1__.RAST.CDS.743 and Brachyspira_aalborgi_W1__.RAST.CDS.1809 | -
Protein biosynthesis | => Protein biosynthesis | cytosol | - | Brachyspira_aalborgi_W1__.RAST.CDS.60 and Brachyspira_aalborgi_W1__.RAST.CDS.2115 and Brachyspira_aalborgi_W1__.RAST.CDS.2099 and Brachyspira_aalborgi_W1__.RAST.CDS.2087 and Brachyspira_aalborgi_W1__.RAST.CDS.347 and Brachyspira_aalborgi_W1__.RAST.CDS.2241 and Brachyspira_aalborgi_W1__.RAST.CDS.694 and Brachyspira_aalborgi_W1__.RAST.CDS.265 and Brachyspira_aalborgi_W1__.RAST.CDS.2101 and Brachyspira_aalborgi_W1__.RAST.CDS.1162 and Brachyspira_aalborgi_W1__.RAST.CDS.1379 and Brachyspira_aalborgi_W1__.RAST.CDS.1158 and Brachyspira_aalborgi_W1__.RAST.CDS.1082 and Brachyspira_aalborgi_W1__.RAST.CDS.2096 and Brachyspira_aalborgi_W1__.RAST.CDS.2458 and Brachyspira_aalborgi_W1__.RAST.CDS.932 and Brachyspira_aalborgi_W1__.RAST.CDS.1836 and unknown gene and Brachyspira_aalborgi_W1__.RAST.CDS.2103 and Brachyspira_aalborgi_W1__.RAST.CDS.2098 and Brachyspira_aalborgi_W1__.RAST.CDS.2088 and Brachyspira_aalborgi_W1__.RAST.CDS.1868 and Brachyspira_aalborgi_W1__.RAST.CDS.2095 and Brachyspira_aalborgi_W1__.RAST.CDS.2104 and Brachyspira_aalborgi_W1__.RAST.CDS.2090 and Brachyspira_aalborgi_W1__.RAST.CDS.266 and Brachyspira_aalborgi_W1__.RAST.CDS.1438 and Brachyspira_aalborgi_W1__.RAST.CDS.1790 and Brachyspira_aalborgi_W1__.RAST.CDS.685 and Brachyspira_aalborgi_W1__.RAST.CDS.2083 and Brachyspira_aalborgi_W1__.RAST.CDS.2106 and Brachyspira_aalborgi_W1__.RAST.CDS.1316 and Brachyspira_aalborgi_W1__.RAST.CDS.2039 and Brachyspira_aalborgi_W1__.RAST.CDS.2091 and Brachyspira_aalborgi_W1__.RAST.CDS.1706 and Brachyspira_aalborgi_W1__.RAST.CDS.1111 and Brachyspira_aalborgi_W1__.RAST.CDS.1235 and Brachyspira_aalborgi_W1__.RAST.CDS.2110 and Brachyspira_aalborgi_W1__.RAST.CDS.2134 and Brachyspira_aalborgi_W1__.RAST.CDS.1156 and Brachyspira_aalborgi_W1__.RAST.CDS.2111 and Brachyspira_aalborgi_W1__.RAST.CDS.2105 and Brachyspira_aalborgi_W1__.RAST.CDS.1613 and Brachyspira_aalborgi_W1__.RAST.CDS.905 and Brachyspira_aalborgi_W1__.RAST.CDS.1126 and Brachyspira_aalborgi_W1__.RAST.CDS.1220 and unknown gene and Brachyspira_aalborgi_W1__.RAST.CDS.1157 and Brachyspira_aalborgi_W1__.RAST.CDS.2112 and Brachyspira_aalborgi_W1__.RAST.CDS.233 and Brachyspira_aalborgi_W1__.RAST.CDS.1238 and Brachyspira_aalborgi_W1__.RAST.CDS.2100 and Brachyspira_aalborgi_W1__.RAST.CDS.1436 and Brachyspira_aalborgi_W1__.RAST.CDS.1192 and Brachyspira_aalborgi_W1__.RAST.CDS.1474 and Brachyspira_aalborgi_W1__.RAST.CDS.2286 and Brachyspira_aalborgi_W1__.RAST.CDS.2097 and Brachyspira_aalborgi_W1__.RAST.CDS.761 and Brachyspira_aalborgi_W1__.RAST.CDS.2093 and Brachyspira_aalborgi_W1__.RAST.CDS.2198 and Brachyspira_aalborgi_W1__.RAST.CDS.2055 and Brachyspira_aalborgi_W1__.RAST.CDS.2084 and Brachyspira_aalborgi_W1__.RAST.CDS.983 and Brachyspira_aalborgi_W1__.RAST.CDS.985 and Brachyspira_aalborgi_W1__.RAST.CDS.1442 and Brachyspira_aalborgi_W1__.RAST.CDS.2094 and Brachyspira_aalborgi_W1__.RAST.CDS.2199 and Brachyspira_aalborgi_W1__.RAST.CDS.2102 and Brachyspira_aalborgi_W1__.RAST.CDS.2089 and Brachyspira_aalborgi_W1__.RAST.CDS.2107 and Brachyspira_aalborgi_W1__.RAST.CDS.2113 and Brachyspira_aalborgi_W1__.RAST.CDS.1321 and Brachyspira_aalborgi_W1__.RAST.CDS.199 and Brachyspira_aalborgi_W1__.RAST.CDS.2444 and Brachyspira_aalborgi_W1__.RAST.CDS.1237 and Brachyspira_aalborgi_W1__.RAST.CDS.659 and Brachyspira_aalborgi_W1__.RAST.CDS.2092 | -
RNA transcription | => RNA transcription | cytosol | - | (Brachyspira_aalborgi_W1__.RAST.CDS.252 or Brachyspira_aalborgi_W1__.RAST.CDS.1382) and Brachyspira_aalborgi_W1__.RAST.CDS.1155 and unknown gene and Brachyspira_aalborgi_W1__.RAST.CDS.455 and Brachyspira_aalborgi_W1__.RAST.CDS.1791 and Brachyspira_aalborgi_W1__.RAST.CDS.2114 and Brachyspira_aalborgi_W1__.RAST.CDS.1449 and unknown genes and Brachyspira_aalborgi_W1__.RAST.CDS.358 and Brachyspira_aalborgi_W1__.RAST.CDS.366 and Brachyspira_aalborgi_W1__.RAST.CDS.952 and Brachyspira_aalborgi_W1__.RAST.CDS.1154 | -
Boundary reactions, cytosol, leaves the system: 4-Hydroxy-benzyl alcohol; 5-deoxyribose; Hydroquinone.
Boundary reactions, cytosol, both ways: 4,5-dihydroxy-2,3-pentanedione; Produced biomass.
Boundary reactions, extracellular space, both ways: meso-2,6-Diaminoheptanedioate; L-cysteate(1-); Acetate; Acetoacetate; Acetaldehyde; N-acetyl-D-glucosamine; Adenosylcobalamin; L-alanyl-L-aspartate; L-alanyl-L-glutamine; L-alanyl-L-glutamate; L-alanylglycine; L-alanyl-L-histidine; L-alanyl-L-leucine; L-alanyl-L-threonine; Allantoin; L-arabinose; Arbutin; L-arginine; Arsenobetaine; L-asparagine; (R)-3-hydroxybutyrate; Biotin; Butyrate; butanesulfonate; calcium(2+); Cob(I)alamin; Cob(II)alamin; Cadmium; cellobiose; L-cysteinylglycine; Chloride; Carbon dioxide; Co2+; chromate; cytosine; Cu2+; laurate; 2-deoxy-D-ribose; ethanesulfonate; Ethanol; Fe2+; Fe3+; Folate; Formate; D-Fructose; Fumarate; D-Galactose; galactitol; D-Glucosamine; D-glucose; L-glutamate; Glycine; Glycyl-L-asparagine; Glycyl-L-aspartate; glycine betaine; Glycerol; Gly-Cys; Glycyl-L-glutamine; Glycyl-L-glutamate; Glycylleucine; Glycyl-L-methionine; Glycylphenylalanine; Glycylproline; Glycyl-L-tyrosine; proton; Water; hexanesulfonate; Hg2+; Hypoxanthine; L-isoleucine; Isethionic acid; potassium; Lactose; L-leucine; Maltose; D-Mannose; mannotriose (beta-1,4); D-Methionine; L-methionine; L-methionyl-L-alanine; L-methionine-R-sulfoxide; L-Methionine Sulfoxide; magnesium; Mn2+; D-Mannitol; 3-(n-Morpholino)Propanesulfonic Acid; Menaquinone 7; methanesulfonate; Sodium; Nicotinate; Ammonium; Nitrite; O2; octadecanoate (n-C18:0); Ornithine; Lead; L-phenylalanine; Protoheme; hydrogenphosphate; (R)-Pantothenate; L-proline; Putrescine; D-ribose; Riboflavin; Salicin; D-glucitol; Siroheme; sulfate; Spermidine; Succinate; Sucrose; sulfoacetate; Taurine; Thiamin; Trehalose; tetradecanoate (n-C14:0); L-tyrosine; uracil; L-valine; Xanthine; Zinc.

Subsystem: Exchange/demand reaction